Organism: Mimulus guttatus
Source: MguttatusCyc enzyme list, placed on PMN pathways by enzyme name (computationally predicted pathway/genome database)

Reactions in order:
1. 2 geranylgeranyl diphosphate => prephytoene diphosphate + diphosphate (EC 2.5.1.32)
   no enzyme is linked to this step in the database
2. prephytoene diphosphate => 15-cis-phytoene + diphosphate (EC 2.5.1.32)
   no enzyme is linked to this step in the database
3. 15-cis-phytoene + a plastoquinone => 15,9'-di-cis-phytofluene + a plastoquinol
   enzyme: 15-cis phytoene desaturase, encoded by Migut.I01145, Migut.B00640
   enzyme: 15-cis-phytoene desaturase, encoded by Migut.B00061
4. 15,9'-di-cis-phytofluene + a plastoquinone => 9,15,9'-tri-cis-ζ-carotene + a plastoquinol
   enzyme: 15-cis phytoene desaturase, encoded by Migut.I01145, Migut.B00640
   enzyme: 15-cis-phytoene desaturase, encoded by Migut.B00061
5. 9,15,9'-tri-cis-ζ-carotene <=> 9,9'-di-cis-ζ-carotene (EC 5.2.1.12; spontaneous)
   enzyme: zeta-carotene isomerase, encoded by Migut.N00458
6. 9,9'-di-cis-ζ-carotene + an electron-transfer quinone => 7,9,9'-cis-neurosporene + an electron-transfer quinol
   no enzyme is linked to this step in the database
7. 7,9,9'-cis-neurosporene + an electron-transfer quinone => prolycopene + an electron-transfer quinol
   no enzyme is linked to this step in the database
8. prolycopene => all-trans-lycopene (EC 5.2.1.13)
   enzyme: prolycopene isomerase, encoded by Migut.L01843, Migut.B00762, Migut.B00679

Genes (7): Migut.I01145, Migut.B00061, Migut.B00640, Migut.N00458, Migut.L01843, Migut.B00762, Migut.B00679

This is the pathway trans-lycopene biosynthesis II (oxygenic phototrophs and green sulfur bacteria)

Identifier: PWY-6475
Pathway class: Lycopene Biosynthesis
Part of: superpathway of carotenoid biosynthesis in plants
Linked pathways: geranylgeranyl diphosphate -> geranylgeranyl diphosphate biosynthesis
Evidence in the reference record: computational

Summary (from the reference record of this pathway):
General Background all-trans-lycopene is a bright red carotenoid pigment and phytochemical found in many photosynthetic organisms. Its name is derived from the name of the tomato plant, Solanum lycopersicum, in which it is found in large amounts. all-trans-lycopene is an important intermediate in the biosynthesis of many carotenoids, which are responsible for pigmentation, photosynthesis, and photo-protection in plants, algae, and other photosynthetic organisms. About This Pathway The first committed step of carotenoid biosynthesis is that of the formation of 15-cis-phytoene from all-trans-geranyl-geranyl diphosphate. This conversion is in fact a two-step reaction catalyzed by the enzyme phytoene synthase. Bacteria and plants differ in their conversion of 15-cis-phytoene to all-trans-lycopene. This pathway describes the pathway found in plant and cyanobacteria, while the bacterial pathway is described in trans-lycopene biosynthesis I (bacteria). The first committed step of carotenoid biosynthesis is that of the formation of 15-cis-phytoene from all-trans-geranyl-geranyl diphosphate. This conversion is in fact a two-step reaction catalyzed by the enzyme phytoene synthase. In plants 15-cis-phytoene then undergoes a series of four desaturation reactions leading to the formation of all-trans-lycopene via 9,15,9'-tri-cis-ζ-carotene, 9,9'-di-cis-ζ-carotene and prolycopene. To catalyze this transofrmation, plants and cyanobacteria require two phylogenetically related desaturases and two isomerases, encoded by PDS, Z-ISO, ZDS and CRTISO. The first desaturase, phytoene desaturase (PDS), removes two hydrogens and introduces trans double bonds at 11 and 11', along with a cis bond at the 9 and 9' double bond positions, producing 9,15,9'-tri-cis-ζ-carotene which is isomerized at the 15-cis double bond to 9,9'-di-cis-ζ-carotene by ζ-carotene isomerase (Z-ISO). The downstream steps in the pathway are still under investigation. In one proposed route for all-trans-lycopene formation, the second desaturase, ζ-carotene desaturase (ZDS), removes two hydrogens and introduces cis double bonds at the 7 and 7' positions, leading to formation of conjugated cis double bonds at 7,9 and 7', 9'. Finally, the second isomerase, carotene isomerase (CRTISO), isomerizes the cis double bonds at 7,9 and 7', 9', producing all-trans-lycopene [PMID 18948076, 20335404]. The accumulation of prolycopene in tangerine tomato mutants [PMID 15557094], as well as the biochemical activities tested for CRTISO and ZDS support the existence of this branch of the pathway [PMID 18948076, 15557094]. However, in vitro enzymatic assays reveal that carotene isomerase (CRTISO) can also act directly on 7,9,9'-cis-neurosporene indicating that an isomerization of this intermediate might precede the second desaturation. If this is the case, then the following reaction from 9'-cis-neurosporene to 7',9'-cis-lycopene would be expected to be catalyzed by a ZDS enzyme. The final proposed step in this pathway has not been experimentally verified but researchers hypothesize that CRTISO would catalyze this alternate reaction that leads to the production of all-trans-lycopene [PMID 15557094]. Additional assays revealed that plants use oxidized plastoquinones as electron acceptors in the desaturation sequence. Further research will be required to determine whether different plant species use one or more of these alternative routes for producing all-trans-lycopene in vivo.
